# Novobiocin biosynthesis - Actinobacillus lignieresii
KEGG pathway alig00401
Organism: Actinobacillus lignieresii (Prokaryotes > Bacteria > other Gammaproteobacteria > Actinobacillus)
The steps and any description are KEGG's general ones. This genome's genes are matched to them by orthology.
Class: Metabolism > Biosynthesis of other secondary metabolites

## Reactions
  L-Tyrosine <=> 3-(4-Hydroxyphenyl)pyruvate. L-Tyrosine + 2-Oxoglutarate <=> 3-(4-Hydroxyphenyl)pyruvate + L-Glutamate (R00734, EC 2.6.1.1, 2.6.1.9). Catalysed by aspartate aminotransferase: aspC (NCTC10568_00779); histidinol-phosphate aminotransferase: hisC1 (NCTC10568_00734), hisC2 (NCTC10568_02420).
  Prephenate => 3-(4-Hydroxyphenyl)pyruvate. Prephenate + NAD+ <=> 3-(4-Hydroxyphenyl)pyruvate + CO2 + NADH + H+ (R01728, EC 1.3.1.12). Catalysed by chorismate mutase / prephenate dehydrogenase: tyrA (NCTC10568_00212).
